Organism: Marinagarivorans cellulosilyticus GE09, genome GCF_021655555.1 (Gammaproteobacteria); 6 of 8 orthologous groups of one pathway present.

- Zwf, Glucose-6-phosphate dehydrogenase (COG0364; EC 1.1.1.49): MARGE09_RS07120 (WP_236986648.1, 484 aa)
- Gnd, 6-phosphogluconate dehydrogenase (COG0362; EC 1.1.1.44): MARGE09_RS03955 (WP_236986059.1, 484 aa)
- Rpe, Ribulose-5-phosphate 3-epimerase (COG0036; EC 5.1.3.1): MARGE09_RS11765 (WP_236982129.1, 227 aa)
- RpiA, Ribose 5-phosphate isomerase A (COG0120; EC 5.3.1.6): MARGE09_RS09430 (WP_236987082.1, 225 aa)
- TktA, Transketolase (COG0021; EC 2.2.1.1): MARGE09_RS09150 (WP_236987029.1, 666 aa)
- TalB, Transaldolase (COG0176; EC 2.2.1.2): MARGE09_RS18025 (WP_236984354.1, 310 aa)
Not found in this genome: Pgl (COG0363), RpiB (COG0698)

Pathway or system: Pentose phosphate pathway.
